A KEGG organism pathway
Organism: Caldimonas brevitalea (Prokaryotes > Bacteria > Betaproteobacteria > Caldimonas)
Derived from the reference map by orthology, which does not show that the pathway is active here.

[Genes]
rrs (AAW51_R31): 16S ribosomal RNA [K01977]
rrs (AAW51_R48): 16S ribosomal RNA [K01977]
rrs (AAW51_R70): 16S ribosomal RNA [K01977]
rrl (AAW51_R34): 23S ribosomal RNA [K01980]
rrl (AAW51_R51): 23S ribosomal RNA [K01980]
rrl (AAW51_R67): 23S ribosomal RNA [K01980]
rrf (AAW51_R35): 5S ribosomal RNA [K01985]
rrf (AAW51_R52): 5S ribosomal RNA [K01985]
rrf (AAW51_R66): 5S ribosomal RNA [K01985]
AAW51_3732: 30S ribosomal protein S1 [K02945]
AAW51_2309: 30S ribosomal protein S2 [K02967]
AAW51_4901: 30S ribosomal protein S3 [K02982]
AAW51_4881: 30S ribosomal protein S4 [K02986]
AAW51_4889: 30S ribosomal protein S5 [K02988]
AAW51_2331: 30S ribosomal protein S6 [K02990]
AAW51_4911: 30S ribosomal protein S7 [K02992]
AAW51_4892: 30S ribosomal protein S8 [K02994]
AAW51_4819: 30S ribosomal protein S9 [K02996]
AAW51_4908: 30S ribosomal protein S10 [K02946]
AAW51_4882: 30S ribosomal protein S11 [K02948]
AAW51_4912: 30S ribosomal protein S12 [K02950]
AAW51_4883: 30S ribosomal protein S13 [K02952]
AAW51_4893: 30S ribosomal protein S14 [K02954]
AAW51_1731: 30S ribosomal protein S15 [K02956]
AAW51_3755: 30S ribosomal protein S16 [K02959]
AAW51_4898: 30S ribosomal protein S17 [K02961]
AAW51_2333: 30S ribosomal protein S18 [K02963]
AAW51_4903: 30S ribosomal protein S19 [K02965]
AAW51_3768: 30S ribosomal protein S20 [K02968]
AAW51_3262: 30S ribosomal protein S21 [K02970]
AAW51_4919: 50S ribosomal protein L1 [K02863]
AAW51_4904: 50S ribosomal protein L2 [K02886]
AAW51_4907: 50S ribosomal protein L3 [K02906]
AAW51_4906: 50S ribosomal protein L4 [K02926]
AAW51_4894: 50S ribosomal protein L5 [K02931]
AAW51_4891: 50S ribosomal protein L6 [K02933]
AAW51_2334: 50S ribosomal protein L9 [K02939]
AAW51_4918: 50S ribosomal protein L10 [K02864]
AAW51_4920: 50S ribosomal protein L11 [K02867]
AAW51_4917: 50S ribosomal protein L7/L12 [K02935]
AAW51_4820: 50S ribosomal protein L13 [K02871]
AAW51_4896: 50S ribosomal protein L14 [K02874]
AAW51_4887: 50S ribosomal protein L15 [K02876]
AAW51_4900: 50S ribosomal protein L16 [K02878]
AAW51_4879: 50S ribosomal protein L17 [K02879]
AAW51_4890: 50S ribosomal protein L18 [K02881]
AAW51_3752: 50S ribosomal protein L19 [K02884]
AAW51_2976: 50S ribosomal protein L20 [K02887]
AAW51_4608: 50S ribosomal protein L21 [K02888]
AAW51_4902: 50S ribosomal protein L22 [K02890]
AAW51_4905: 50S ribosomal protein L23 [K02892]
AAW51_4895: 50S ribosomal protein L24 [K02895]
AAW51_1035: 50S ribosomal protein L25 [K02897]
AAW51_4607: 50S ribosomal protein L27 [K02899]
AAW51_1375: 50S ribosomal protein L28 [K02902]
AAW51_4899: 50S ribosomal protein L29 [K02904]
AAW51_4888: 50S ribosomal protein L30 [K02907]
AAW51_2233: 50S ribosomal protein L31 type B [K02909]
AAW51_4480: 50S ribosomal protein L32 [K02911]
AAW51_1374: 50S ribosomal protein L33 [K02913]
AAW51_5557: 50S ribosomal protein L34 [K02914]
AAW51_2977: 50S ribosomal protein L35 [K02916]
AAW51_4884: 50S ribosomal protein L36 [K02919]

Name of this pathway: Ribosome - Caldimonas brevitalea
KEGG pathway pbh03010
Class: Genetic Information Processing > Translation
